Organism: Homo sapiens

Components:
1. TPP2 (Tripeptidyl-peptidase 2, UniProt P29144)
2. DOK3 (Docking protein 3, UniProt Q7L591)
3. QTRT2 (Queuine tRNA-ribosyltransferase accessory subunit 2, UniProt Q9H974)

hu.MAP: huMAP3_00666.1
Evidence: machine learning method evidence used in automatic assertion (ECO:0008004)

Complex: Predicted complex DOK3-QTRT2-TPP2
Complex Portal accession: CPX-16409